# Nutrient uptake > metal homeostasis > iron > regulation > iron-binding sensor (HRZ/BRUTUS)

Organism: Brassica rapa
Source: MapMan bin assignment (PLAZA 5.0)

Genes assigned to this bin (2):
- BraA01t03682Z
- BraA05t21974Z

Identifier: 25.4.2.1.1
Parent bin: Nutrient uptake > metal homeostasis > iron > regulation
